Pathway: One carbon pool by folate - Enterobacter kobei ENHKU01
KEGG pathway eno00670
Organism: Enterobacter kobei ENHKU01 (Prokaryotes > Bacteria > Enterobacteria > Enterobacter)
The steps and any description are KEGG's general ones. This genome's genes are matched to them by orthology.
Only part of this genome's gene assignments is listed here.
Class: Metabolism > Metabolism of cofactors and vitamins

## Betaine biosynthesis, choline => betaine (module M00555, complete in this genome)
1. Choline => Betaine aldehyde. Choline + Acceptor <=> Betaine aldehyde + Reduced acceptor (R01025, EC 1.1.99.1). Catalysed by choline dehydrogenase: ECENHK_05990.
2. Betaine aldehyde => Betaine. Betaine aldehyde + NAD+ + H2O <=> Betaine + NADH + 2 H+ (R02565, EC 1.2.1.8). Catalysed by betaine-aldehyde dehydrogenase: ECENHK_05995. Alternatively: Betaine aldehyde + NADP+ + H2O <=> Betaine + NADPH + 2 H+ (R02566, EC 1.2.1.8). Catalysed by betaine-aldehyde dehydrogenase: ECENHK_05995.

## Cysteine biosynthesis, homocysteine + serine => cysteine (module M00338, complete in this genome)
1. L-Serine + L-Homocysteine => L-Cystathionine. L-Serine + L-Homocysteine <=> L-Cystathionine + H2O (R01290, EC 4.2.1.22). Catalysed by cystathionine beta-synthase: ECENHK_09440.
2. L-Cystathionine => L-Cysteine. L-Cystathionine + H2O <=> L-Cysteine + Ammonia + 2-Oxobutanoate (R01001, EC 4.4.1.1). Catalysed by cystathionine gamma-lyase: ECENHK_09435.

## C1-unit interconversion, prokaryotes (module M00140, partly present)
1. Tetrahydrofolate <=> 5,10-Methylenetetrahydrofolate. 5,10-Methylenetetrahydrofolate + Glycine + H2O <=> Tetrahydrofolate + L-Serine (R00945, EC 2.1.2.1). Catalysed by glycine hydroxymethyltransferase: glyA (ECENHK_16590).
2. 5,10-Methylenetetrahydrofolate <=> 5,10-Methenyltetrahydrofolate. 5,10-Methylenetetrahydrofolate + NADP+ <=> 5,10-Methenyltetrahydrofolate + NADPH (R01220, EC 1.5.1.5). Catalysed by methylenetetrahydrofolate dehydrogenase (NADP+) / methenyltetrahydrofolate cyclohydrolase: ECENHK_05525.
3. 5,10-Methenyltetrahydrofolate <=> 10-Formyltetrahydrofolate. 5,10-Methenyltetrahydrofolate + H2O <=> 10-Formyltetrahydrofolate + H+ (R01655, EC 3.5.4.9). Catalysed by methylenetetrahydrofolate dehydrogenase (NADP+) / methenyltetrahydrofolate cyclohydrolase: ECENHK_05525.
4. 10-Formyltetrahydrofolate <=> Tetrahydrofolate. Reaction R00943.

## Further reactions
L-Methionine => S-Adenosyl-L-methionine. Orthophosphate + Diphosphate + S-Adenosyl-L-methionine <=> ATP + L-Methionine + H2O (R00177, EC 2.5.1.6). Catalysed by S-adenosylmethionine synthetase: ECENHK_18540.
5-Methyltetrahydrofolate <=> Tetrahydrofolate. 5-Methyltetrahydrofolate + L-Homocysteine <=> Tetrahydrofolate + L-Methionine (R00946, EC 2.1.1.13). Catalysed by 5-methyltetrahydrofolate--homocysteine methyltransferase: metH (ECENHK_01290).
Tetrahydrofolate <=> 5,10-Methylenetetrahydrofolate. [Protein]-S8-aminomethyldihydrolipoyllysine + Tetrahydrofolate <=> Dihydrolipoylprotein + 5,10-Methylenetetrahydrofolate + Ammonia (R04125, EC 2.1.2.10). Catalysed by glycine cleavage system T protein (aminomethyltransferase): gcvT (ECENHK_18320).
5,10-Methylenetetrahydrofolate <=> Dihydrofolate. dUMP + 5,10-Methylenetetrahydrofolate <=> Dihydrofolate + dTMP (R02101, EC 2.1.1.45). Catalysed by thymidylate synthase: thyA (ECENHK_17985).
Dihydrofolate <=> Tetrahydrofolate. Tetrahydrofolate + NAD+ <=> Dihydrofolate + NADH + H+ (R00936, EC 1.5.1.3). Catalysed by dihydrofolate reductase: folA (ECENHK_03610); dihydromonapterin reductase / dihydrofolate reductase: ECENHK_09765.
Dihydrofolate <=> Tetrahydrofolate. Tetrahydrofolate + NADP+ <=> Dihydrofolate + NADPH + H+ (R00939, EC 1.5.1.3). Catalysed by dihydrofolate reductase: folA; dihydromonapterin reductase / dihydrofolate reductase: ECENHK_09765.
5,10-Methylenetetrahydrofolate => 5-Methyltetrahydrofolate. 5-Methyltetrahydrofolate + NAD+ <=> 5,10-Methylenetetrahydrofolate + NADH + H+ (R07168, EC 1.5.1.54). Catalysed by methylenetetrahydrofolate reductase (NADH): metF (ECENHK_21590).
5,10-Methenyltetrahydrofolate => Folinic acid. Folinic acid <=> 5,10-Methenyltetrahydrofolate + H2O (R02300, EC 2.1.2.10). Catalysed by glycine cleavage system T protein (aminomethyltransferase): gcvT.
Folinic acid => 5,10-Methenyltetrahydrofolate. ATP + Folinic acid + H+ <=> ADP + Orthophosphate + 5,10-Methenyltetrahydrofolate (R02301, EC 6.3.3.2). Catalysed by 5-formyltetrahydrofolate cyclo-ligase: ECENHK_18350.
5,10-Methenyltetrahydrofolate => Tetrahydrofolate. 5'-Phosphoribosylglycinamide + 5,10-Methenyltetrahydrofolate + H2O <=> 5'-Phosphoribosyl-N-formylglycinamide + Tetrahydrofolate (R04326, EC 2.1.2.2). Catalysed by phosphoribosylglycinamide formyltransferase 1: purN (ECENHK_16265).
10-Formyltetrahydrofolate => Tetrahydrofolate. 10-Formyltetrahydrofolate + H2O <=> Formate + Tetrahydrofolate (R00944, EC 3.5.1.10). Catalysed by formyltetrahydrofolate deformylase: purU (ECENHK_12845).
10-Formyltetrahydrofolate <=> Tetrahydrofolate. 10-Formyltetrahydrofolate + 5'-Phosphoribosylglycinamide <=> Tetrahydrofolate + 5'-Phosphoribosyl-N-formylglycinamide (R04325, EC 2.1.2.2). Catalysed by phosphoribosylglycinamide formyltransferase 1: purN.
10-Formyltetrahydrofolate <=> Tetrahydrofolate. 10-Formyltetrahydrofolate + 1-(5'-Phosphoribosyl)-5-amino-4-imidazolecarboxamide <=> Tetrahydrofolate + 1-(5'-Phosphoribosyl)-5-formamido-4-imidazolecarboxamide (R04560, EC 2.1.2.3). Catalysed by phosphoribosylaminoimidazolecarboxamide formyltransferase / IMP cyclohydrolase: purH (ECENHK_01260).
L-Homocysteine => L-Methionine. S-Methyl-L-methionine + L-Homocysteine <=> 2 L-Methionine (R11063, EC 2.1.1.10). Catalysed by homocysteine S-methyltransferase: mmuM (ECENHK_04790).
Folate => Tetrahydrofolate. Tetrahydrofolate + 2 NAD+ <=> Folate + 2 NADH + 2 H+ (R00937, EC 1.5.1.3). Catalysed by dihydrofolate reductase: folA.
Folate => Tetrahydrofolate. Tetrahydrofolate + 2 NADP+ <=> Folate + 2 NADPH + 2 H+ (R00940, EC 1.5.1.3). Catalysed by dihydrofolate reductase: folA.
Folate <=> Dihydrofolate. Dihydrofolate + NAD+ <=> Folate + NADH + H+ (R02235, EC 1.5.1.3). Catalysed by dihydrofolate reductase: folA.
Folate <=> Dihydrofolate. Dihydrofolate + NADP+ <=> Folate + NADPH + H+ (R02236, EC 1.5.1.3). Catalysed by dihydrofolate reductase: folA.

## Other genes on the map
ECENHK_18310: glycine dehydrogenase [K00281; EC 1.4.4.2]
ECENHK_03980: dihydrolipoamide dehydrogenase [K00382; EC 1.8.1.4]
ECENHK_18315: glycine cleavage system H protein [K02437]

## Modules complete in this genome
Tetrahydrofolate biosynthesis, GTP => THF (M00126)
Cysteine biosynthesis, homocysteine + serine => cysteine (M00338)
Betaine biosynthesis, choline => betaine (M00555)
Glycine cleavage system (M00621)
